Pyridoxal phosphate biosynthesis in Gibbsiella quercinecans FRB97

Genome GCF_002291425.1 (Gammaproteobacteria); 6 of 8 orthologous groups present.

- PdxB, 4-phosphoerythronate dehydrogenase (COG1052; EC 1.1.1.290): AWC35_RS07200 (WP_095845707.1, 321 aa), AWC35_RS07590 (WP_095845778.1, 317 aa), AWC35_RS11615 (WP_095846472.1, 325 aa), AWC35_RS14435 (WP_095849033.1, 316 aa), AWC35_RS21185 (WP_095848131.1, 386 aa), AWC35_RS21290 (WP_230469545.1, 320 aa), AWC35_RS24930 (WP_095848772.1, 330 aa)
- dxs, Deoxyxylulose-5-phosphate synthase (COG1154; EC 2.2.1.7): AWC35_RS06720 (WP_095845620.1, 621 aa)
- pdxA, 4-hydroxy-L-threonine phosphate dehydrogenase PdxA (COG1995; EC 1.1.1.262): AWC35_RS08990 (WP_095846021.1, 330 aa), AWC35_RS14415 (WP_095846950.1, 326 aa), AWC35_RS19230 (WP_095847797.1, 335 aa)
- pdxJ, Pyridoxine 5'-phosphate synthase PdxJ (COG0854; EC 2.6.99.2): AWC35_RS17945 (WP_095847568.1, 243 aa)
- pdxK, Pyridoxal/pyridoxine/pyridoxamine kinase (COG2240; EC 2.7.1.35): AWC35_RS24770 (WP_095848743.1, 279 aa)
- pdxH, Pyridoxine/pyridoxamine 5'-phosphate oxidase (COG0259; EC 1.4.3.5): AWC35_RS24020 (WP_095848614.1, 217 aa)
Not found in this genome: SNZ1 (COG0214), SNZ2 (COG0311)
